MapMan bin: Cell wall organisation > hemicellulose > xylan
Species: Medicago truncatula
Database: MapMan bin assignment (PLAZA 5.0)
Identifier: 21.2.2
Parent bin: Cell wall organisation > hemicellulose
Child terms with annotated genes: Cell wall organisation > hemicellulose > xylan > biosynthesis (26); Cell wall organisation > hemicellulose > xylan > modification and degradation (15)

Cell wall organisation > hemicellulose > xylan > biosynthesis (26):
Medtr8g096140, Medtr3g111060, Medtr1g019540, Medtr5g019220, Medtr7g094230, Medtr4g094912, Medtr8g078240, Medtr2g084245, Medtr1g021855, Medtr3g111600, Medtr3g110142, Medtr1g029130, Medtr3g095910, Medtr7g109210, Medtr5g016600, Medtr8g096160, Medtr7g113610, Medtr3g092310, Medtr5g036580, Medtr6g008900, Medtr1g082880, Medtr1g089820, Medtr4g118030, Medtr4g057500, Medtr1g019530,
Medtr4g071620

Cell wall organisation > hemicellulose > xylan > modification and degradation (15):
Medtr3g005710, Medtr5g082880, Medtr4g016940, Medtr1g017020, Medtr4g122920, Medtr4g014430, Medtr4g014440, Medtr7g070060, Medtr5g083260, Medtr4g094590, Medtr3g070900, Medtr3g071650, Medtr3g103610, Medtr7g068920, Medtr8g463790
